Glycerophospholipid metabolism in Sulfuriroseicoccus oceanibius

Class: Membrane lipid metabolism. Proteins placed by automatic annotation (unreviewed entries).

Member: glycerol-3-phosphate dehydrogenase [NAD(P)(+)] (EC 1.1.1.94); glycerol-3-phosphate dehydrogenase (NAD(+)) (EC 1.1.1.8). Genes: gpsA (G3M56_012940, A0A6B3LCK6)
  sn-glycerol 3-phosphate + NAD(+) = dihydroxyacetone phosphate + NADH + H(+) [RHEA:11092]
  sn-glycerol 3-phosphate + NADP(+) = dihydroxyacetone phosphate + NADPH + H(+) [RHEA:11096]
